Protein export - Mycoplasma parvum
KEGG pathway mpv03060
Organism: Mycoplasma parvum (Prokaryotes > Bacteria > Mycoplasmatota > Mycoplasma)
The steps and any description are KEGG's general ones. This genome's genes are matched to them by orthology.
Only part of this genome's gene assignments is listed here.
Class: Genetic Information Processing > Folding, sorting and degradation

The protein export is the active transport of proteins from the cytoplasm to the exterior of the cell, or to the periplasmic compartment in Gram-negative bacteria. The sec dependent pathway is the general protein export system that transports newly synthesized proteins into or across the cell membrane. The translocation channel is formed from a conserved trimeric membrane protein complex, called the Sec61/SecY complex. The twin-arginine translocation (Tat) pathway is another protein transport system that transports folded proteins in bacteria, archaea, and chloroplasts. Many Tat systems comprise three functionally different membrane proteins, TatA, TatB, and TatC, but TatA and TatE seem to have overlapping functions, with TatA having by far the more important role.

Genes
PRV_00490: preprotein translocase subunit SecA [K03070; EC 7.4.2.8]
PRV_01620: preprotein translocase subunit SecY [K03076]
PRV_00090: signal recognition particle subunit SRP54 [K03106; EC 3.6.5.4]
PRV_00335: fused signal recognition particle receptor [K03110]
PRV_03095: YidC/Oxa1 family membrane protein insertase [K03217]
